One subsystem of EMBL GEMs Sulfurovum lithotrophicum ATCC BAA 797, a genome-scale metabolic model of Sulfurovum lithotrophicum ATCC BAA 797: 9 reactions and 6 genes.
The model file names no subsystems; reactions are grouped by the subsystem or pathway that their identifiers have in BiGG, VMH, KEGG or MetaCyc, so a group may be only a fragment of its pathway.

1. Glycolaldehyde dehydrogenase, EC 1.2.1.21
   Glycolaldehyde + H2O + NAD+ → Glycolate + 2 H+ + NADH  (cytosol)
   Genes: WP_046551658.1

2. 2-amino-4-hydroxy-6-hydroxymethyldihydropteridine diphosphokinase
   ATP + 2 Amino 4 hydroxy 6 hydroxymethyl 7 8 dihydropteridine → AMP + H+ + 2 Amino 4 hydroxy 6 hydroxymethyl 7 8 dihydropteridine diphosphate  (cytosol)
   Genes: WP_046550732.1

3. Dihydropteroate synthase, EC 2.5.1.15
   4-Aminobenzoate + 2 Amino 4 hydroxy 6 hydroxymethyl 7 8 dihydropteridine diphosphate → Dihydropteroate + Diphosphate  (cytosol)
   Genes: WP_046551552.1

4. Methylenetetrahydrofolate dehydrogenase (NADP), EC 1.5.1.5
   5,10-Methylenetetrahydrofolate + NADP+ ⇌ 5,10-Methenyltetrahydrofolate + NADPH  (cytosol)
   Genes: WP_046550913.1

5. Methenyltetrahydrofolate cyclohydrolase, EC 3.5.4.9
   H2O + 5,10-Methenyltetrahydrofolate ⇌ 10-Formyltetrahydrofolate + H+  (cytosol)
   Genes: WP_046550913.1

6. Formyltetrahydrofolate deformylase, EC 3.5.1.10
   10-Formyltetrahydrofolate + H2O → Formate + H+ + 5,6,7,8-Tetrahydrofolate  (cytosol)
   Genes: WP_046550643.1

7. Formate-tetrahydrofolate ligase, EC 6.3.4.3
   ATP + Formate + 5,6,7,8-Tetrahydrofolate → 10-Formyltetrahydrofolate + ADP + Phosphate  (cytosol)
   Genes: WP_046550913.1

8. Methylenetetrahydrofolate dehydrogenase  NAD, EC 1.5.1.15
   5,10-Methylenetetrahydrofolate + NAD+ → 5,10-Methenyltetrahydrofolate + NADH  (cytosol)
   Genes: WP_046550913.1

9. 5 10 methylenetetrahydrofolatereductase  NADPH, EC 1.5.1.20
   2 H+ + 5,10-Methylenetetrahydrofolate + NADPH → 5-Methyltetrahydrofolate + NADP+  (cytosol)
   Genes: WP_046551167.1

Subsystem: Folate Metabolism